A KEGG organism pathway
Organism: Zygosaccharomyces rouxii (Eukaryotes > Fungi > Ascomycetes > Saccharomycetes)
Projected from a reference pathway through KEGG orthologs, so not all of it need apply to this organism.

Reactions
Phenylpyruvate <=> L-Phenylalanine. L-Phenylalanine + 2-Oxoglutarate <=> Phenylpyruvate + L-Glutamate (R00694, EC 2.6.1.1, 2.6.1.5, 2.6.1.57, 2.6.1.9). Catalysed by histidinol-phosphate aminotransferase: ZYRO0A01672g; aromatic amino acid aminotransferase I / 2-aminoadipate transaminase: ZYRO0C06028g; aromatic amino acid aminotransferase II: ZYRO0G05346g; aspartate aminotransferase, cytoplasmic: ZYRO0B09350g; aspartate aminotransferase, mitochondrial: ZYRO0G03278g.
Phenylpyruvate => Phenylacetaldehyde. Phenylpyruvate <=> Phenylacetaldehyde + CO2 (R01377, EC 4.1.1.-). Catalysed by phenylpyruvate decarboxylase: ZYRO0G04378g.
2-Phenylacetamide => Phenylacetic acid. 2-Phenylacetamide + H2O <=> Phenylacetic acid + Ammonia (R02540, EC 3.5.1.4). Catalysed by amidase: ZYRO0G12672g.
L-Phenylalanine <=> Phenylpyruvate. L-Phenylalanine + Pyruvate <=> Phenylpyruvate + L-Alanine (R00692, EC 2.6.1.58). Catalysed by aromatic amino acid aminotransferase II: ZYRO0G05346g.
Phenethylamine <=> Phenylacetaldehyde. Phenethylamine + Oxygen + H2O <=> Phenylacetaldehyde + Ammonia + Hydrogen peroxide (R02613, EC 1.4.3.21). Catalysed by primary-amine oxidase: ZYRO0B02112g.

This pathway is Phenylalanine metabolism - Zygosaccharomyces rouxii.
KEGG pathway zro00360
Class: Metabolism > Amino acid metabolism
